Organism: Actinomadura spongiicola. Proteins placed by automatic annotation (unreviewed entries).

Member: trehalose-phosphatase (EC 3.1.3.12). Genes: otsB (D0T12_34280, A0A372G7C7)
  alpha,alpha-trehalose 6-phosphate + H2O = alpha,alpha-trehalose + phosphate [RHEA:23420]
Other members. Genes: treZ (D0T12_07105, A0A372GLT3)

Pathway: trehalose biosynthesis (glycan biosynthesis) in Actinomadura spongiicola.
